L-lysine degradation via saccharopine pathway in Hypericibacter terrae

Class: Amino-acid degradation. Proteins placed by automatic annotation (unreviewed entries).

Sub-pathway: glutaryl-CoA from L-lysine
Step 6 of 6: dihydrolipoyllysine-residue succinyltransferase (EC 2.3.1.61). Genes: sucB (FRZ44_48690, A0A5J6MQ28)
  N(6)-[(R)-dihydrolipoyl]-L-lysyl-[protein] + succinyl-CoA = N(6)-[(R)-S(8)-succinyldihydrolipoyl]-L-lysyl-[protein] + CoA [RHEA:15213]
